EMBL GEMs Rhodohalobacter halophilus JZ3C29: Murein Biosynthesis
Organism: Rhodohalobacter halophilus JZ3C29
11 reactions and 7 genes.
The model file names no subsystems; reactions are grouped by the subsystem or pathway that their identifiers have in BiGG, VMH, KEGG or MetaCyc, so a group may be only a fragment of its pathway.

1. Murein D,D-carboxypeptidase (murein5p3p) (periplasm), EC 3.4.16.4
   H2O + Two linked disacharide pentapeptide and tripeptide murein units (uncrosslinked, middle of chain) -> D-Alanine + Two linked disacharide tetrapeptide and tripeptide murein units (uncrosslinked, middle of chain)  (periplasm)
   Genes: WP_069131134.1 or WP_069131283.1

2. Murein polymerizing transglycosylase
   2 Undecaprenyl-diphospho-N-acetylmuramoyl-(N-acetylglucosamine)-L-ala-D-glu-meso-2,6-diaminopimeloyl-D-ala-D-ala [cytosol] -> 2 H+ [cytosol] + 2 Undecaprenyl diphosphate [cytosol] + Two linked disacharide pentapeptide murein units (uncrosslinked, middle of chain) [periplasm]
   Genes: WP_069130981.1 or WP_069132756.1 or WP_083750044.1

3. Murein crosslinking transpeptidase 1A:(A2pm->D-ala) (periplasm)
   Two linked disacharide pentapeptide murein units (uncrosslinked, middle of chain) -> D-Alanine + Two disacharide linked murein units, pentapeptide crosslinked tetrapeptide (A2pm->D-ala) (middle of chain)  (periplasm)
   Genes: WP_083750035.1 or WP_083750044.1

4. Murein D,D-carboxypeptidase (murein5px4p) (periplasm), EC 3.4.16.4
   H2O + Two disacharide linked murein units, pentapeptide crosslinked tetrapeptide (A2pm->D-ala) (middle of chain) -> D-Alanine + Two disacharide linked murein units, tetrapeptide corsslinked tetrapeptide (A2pm->D-ala) (middle of chain)  (periplasm)
   Genes: WP_069131134.1 or WP_069131283.1

5. Murein crosslinking transpeptidase 1B:(A2pm->A2pm) (periplasm)
   Two linked disacharide pentapeptide murein units (uncrosslinked, middle of chain) -> D-Alanyl-D-alanine + Two disacharide linked murein units, pentapeptide corsslinked tripeptide (A2pm->A2pm) (middle of chain)  (periplasm)
   Genes: WP_083750035.1 or WP_083750044.1

6. Murein L,D-carboxypeptidase (murein5px3p) (periplasm), EC 3.4.17.13
   H2O + Two disacharide linked murein units, pentapeptide corsslinked tripeptide (A2pm->A2pm) (middle of chain) -> D-Alanyl-D-alanine + Two disacharide linked murein units, tripeptide crosslinked tripeptide (A2pm->A2pm) (middle of chain)  (periplasm)

7. Murein D,D-carboxypeptidase (murein5p5p) (periplasm), EC 3.4.16.4
   H2O + Two linked disacharide pentapeptide murein units (uncrosslinked, middle of chain) -> D-Alanine + Two linked disacharide pentapeptide and tetrapeptide murein units (uncrosslinked, middle of chain)  (periplasm)
   Genes: WP_069131134.1 or WP_069131283.1

8. Murein D,D-carboxypeptidase (murein5p4p) (periplasm), EC 3.4.16.4
   H2O + Two linked disacharide pentapeptide and tetrapeptide murein units (uncrosslinked, middle of chain) -> D-Alanine + Two linked disacharide tetrapeptide murein units (uncrosslinked, middle of chain)  (periplasm)
   Genes: WP_069131134.1 or WP_069131283.1

9. Murein polymerizing transglycosylase 2 (three linked units)
   Undecaprenyl-diphospho-N-acetylmuramoyl-(N-acetylglucosamine)-L-ala-D-glu-meso-2,6-diaminopimeloyl-D-ala-D-ala [cytosol] + Two linked disacharide pentapeptide murein units (uncrosslinked, middle of chain) [periplasm] -> H+ [cytosol] + Undecaprenyl diphosphate [cytosol] + Three linked disacharide pentapeptide murein units (uncrosslinked, middle of chain) [periplasm]
   Genes: WP_069132140.1 or WP_083750044.1

10. Murein crosslinking transpeptidase 1A:(A2pm->D-ala) (periplasm)
   Three linked disacharide pentapeptide murein units (uncrosslinked, middle of chain) -> 2 D-Alanine + Three disacharide linked murein units (pentapeptide crosslinked tetrapeptide (A2pm->D-ala) tetrapeptide corsslinked tetrapeptide (A2pm->D-ala)) (middle of chain)  (periplasm)
   Genes: WP_083750035.1 or WP_083750044.1

11. Murein D,D-carboxypeptidase (murein5px4px4p) (periplasm), EC 3.4.16.4
   H2O + Three disacharide linked murein units (pentapeptide crosslinked tetrapeptide (A2pm->D-ala) tetrapeptide corsslinked tetrapeptide (A2pm->D-ala)) (middle of chain) -> D-Alanine + Three disacharide linked murein units (tetrapeptide crosslinked tetrapeptide (A2pm->D-ala) & tetrapeptide corsslinked tetrapeptide (A2pm->D-ala)) (middle of chain)  (periplasm)
   Genes: WP_069131134.1 or WP_069131283.1

Genes: WP_083750035.1, WP_083750044.1, WP_069131134.1, WP_069131283.1, WP_069130981.1, WP_069132756.1, WP_069132140.1